Pathway: Sphingolipid metabolism - Microterricola viridarii
KEGG pathway mvd00600
Organism: Microterricola viridarii (Prokaryotes > Bacteria > Actinomycetota > Microterricola)
The steps and any description are KEGG's general ones. This genome's genes are matched to them by orthology.
Class: Metabolism > Lipid metabolism

[Reactions]
* Sphingosine 1-phosphate => Ethanolamine phosphate. Sphingosine 1-phosphate <=> Ethanolamine phosphate + Hexadecenal (R06516, EC 4.1.2.27). Catalysed by sphinganine-1-phosphate aldolase: AWU67_02915.
* Sphinganine 1-phosphate => Ethanolamine phosphate. Sphinganine 1-phosphate <=> Ethanolamine phosphate + Hexadecanal (R02464, EC 4.1.2.27). Catalysed by sphinganine-1-phosphate aldolase: AWU67_02915.
* Digalactosylceramide => Galactosylceramide. Digalactosylceramide + H2O <=> Galactosylceramide + D-Galactose (R04019, EC 3.2.1.22). Catalysed by alpha-galactosidase: AWU67_14805.
* Gangliotriaosylceramide-II3 sulfate => Lactosylceramide sulfate. Gangliotriaosylceramide-II3 sulfate + H2O <=> Lactosylceramide sulfate + N-Acetyl-D-galactosamine (R12963, EC 3.2.1.52). Catalysed by hexosaminidase: AWU67_01580.
* Globoside => alpha-D-Galactosyl-(1->4)-beta-D-galactosyl-(1->4)-beta-D-glucosyl-(1<->1)-ceramide. alpha-D-Galactosyl-(1->4)-beta-D-galactosyl-(1->4)-beta-D-glucosyl-(1<->1)-ceramide + N-Acetyl-D-galactosamine <=> Globoside + H2O (R04184, EC 3.2.1.52). Catalysed by hexosaminidase: AWU67_01580.
* alpha-D-Galactosyl-(1->4)-beta-D-galactosyl-(1->4)-beta-D-glucosyl-(1<->1)-ceramide => Lactosylceramide. alpha-D-Galactosyl-(1->4)-beta-D-galactosyl-(1->4)-beta-D-glucosyl-(1<->1)-ceramide + H2O <=> D-Galactose + Lactosylceramide (R03618, EC 3.2.1.22). Catalysed by alpha-galactosidase: AWU67_14805.
* N-Acetyl-D-galactosaminyl-(N-acetylneuraminyl)-D-galactosyl-D-glucosylceramide => GM3. N-Acetyl-D-galactosaminyl-(N-acetylneuraminyl)-D-galactosyl-D-glucosylceramide + H2O <=> GM3 + N-Acetyl-D-galactosamine (R04586, EC 3.2.1.52). Catalysed by hexosaminidase: AWU67_01580.
* GA2 => Lactosylceramide. GA2 + H2O <=> Lactosylceramide + N-Acetyl-D-galactosamine (R03492, EC 3.2.1.52). Catalysed by hexosaminidase: AWU67_01580.
